One subsystem of Path2Models BMID000000140925, a genome-scale metabolic model of Desulfatibacillum alkenivorans (strain AK-01): 16 reactions and 21 genes.
The model assigns no subsystems; reactions are grouped by the KEGG pathway of their KEGG reaction, so a group may be only a fragment of its pathway. Arrows are two-way because the pipeline did not curate directions.

1. chorismate:L-glutamine aminotransferase, EC 2.6.1.85
   chorismate(2-) + L-glutamine zwitterion <=> 4-amino-4-deoxychorismate(1-) + L-glutamate  (intracellular)
   Genes: Dalk_1229 or MetaCyc_GHP2_4561_MONOMER

2. 4-amino-4-deoxychorismate pyruvate-lyase, EC 4.1.3.38
   H(+) + pyruvate + 4-aminobenzoate <=> 4-amino-4-deoxychorismate(1-)  (intracellular)
   Genes: MetaCyc_GHP2_4035_MONOMER

3. Tetrahydrofolyl-[Glu](n):L-glutamate gamma-ligase (ADP-forming), EC 6.3.2.17
   Tetrahydrofolyl-[Glu](n) + ATP + L-glutamate <=> Tetrahydrofolyl-[Glu](n) + ADP + phosphate  (intracellular)
   Genes: Dalk_0204

4. Tetrahydrofolate:L-glutamate gamma-ligase (ADP-forming), EC 6.3.2.17
   ATP + (6S)-5,6,7,8-tetrahydrofolate + L-glutamate <=> a tetrahydrofolate-glutamate + ADP + phosphate  (intracellular)
   Genes: Dalk_0204

5. 7,8-dihydropteroate:L-glutamate ligase (ADP-forming), EC 6.3.2.12, 6.3.2.17
   H(+) + dihydrofolate(2-) + ADP + phosphate <=> ATP + L-glutamate + 7,8-dihydropteroate  (intracellular)
   Genes: Dalk_0204 or MetaCyc_GHP2_204_MONOMER

6. 2-amino-4-hydroxy-6-hydroxymethyl-7,8-dihydropteridine-diphosphate:4-aminobenzoate 2-amino-4-hydroxydihydropteridine-6-methenyltransferase, EC 2.5.1.15
   2-Amino-4-hydroxy-6-hydroxymethyl-7,8-dihydropteridine diphosphate + 4-aminobenzoate <=> diphosphate(3-) + 7,8-dihydropteroate  (intracellular)
   Genes: Dalk_4271 or MetaCyc_GHP2_689_MONOMER or MetaCyc_GHP2_4324_MONOMER or MetaCyc_GHP2_4681_MONOMER

7. 2-amino-4-hydroxy-6-hydroxymethyl-7,8-dihydropteridine:4-aminobenzoate 2-amino-4-hydroxydihydropteridine-6-methenyltransferase, EC 2.5.1.15
   H2O + 7,8-dihydropteroate <=> 4-aminobenzoate + 2-amino-6-(hydroxymethyl)-7,8-dihydropteridin-4-ol  (intracellular)
   Genes: Dalk_4271

8. ATP:2-amino-4-hydroxy-6-hydroxymethyl-7,8-dihydropteridine 6'-pyrophosphotransferase, EC 2.7.6.3
   H(+) + 2-Amino-4-hydroxy-6-hydroxymethyl-7,8-dihydropteridine diphosphate + AMP <=> ATP + 2-amino-6-(hydroxymethyl)-7,8-dihydropteridin-4-ol  (intracellular)
   Genes: Dalk_0415 or MetaCyc_GHP2_417_MONOMER

9. GTP 8,9-lyase (cyclic pyranopterin monophosphate-forming), EC 4.1.99.18
   H2O + GTP <=> diphosphate(3-) + cyclic pyranopterin monophosphate hydrate  (intracellular)
   Genes: Dalk_2755 or Dalk_4138

10. R09395
   cyclic pyranopterin monophosphate hydrate + 2 a sulfur acceptor <=> Molybdopterin  (intracellular)
   Genes: Dalk_1776

11. 7-carboxy-7-carbaguanine:ammonia ligase (ADP-forming), EC 6.3.4.20
   H(+) + H2O + 7-cyano-7-deazaguanine + ADP + phosphate <=> NH4(+) + ATP + 7-carboxy-7-deazaguanine  (intracellular)
   Genes: Dalk_4152

12. 6-carboxy-5,6,7,8-tetrahydropterin ammonia-lyase, EC 4.3.99.3
   H(+) + 6-carboxy-5,6,7,8-tetrahydropterin <=> NH4(+) + 7-carboxy-7-deazaguanine  (intracellular)
   Genes: Dalk_4151

13. 7-aminomethyl-7-carbaguanine:NADP+ oxidoreductase, EC 1.7.1.13
   3 H(+) + 7-cyano-7-deazaguanine + 2 NADPH <=> 7-ammoniomethyl-7-deazaguanine + 2 NADP(+)  (intracellular)
   Genes: Dalk_3201 or MetaCyc_GHP2_3235_MONOMER

14. 5,6,7,8-tetrahydrofolate:NADP+ oxidoreductase, EC 1.5.1.3
   H(+) + dihydrofolate(2-) + NADPH <=> NADP(+) + (6S)-5,6,7,8-tetrahydrofolate  (intracellular)
   Genes: MetaCyc_GHP2_5094_MONOMER

15. 2-amino-4-hydroxy-6-(erythro-1,2,3-trihydroxypropyl) dihydropteridine triphosphate lyase, EC 4.2.3.12
   H(+) + triphosphate(4-) + 6-pyruvoyl-5,6,7,8-tetrahydropterin <=> H(+) + 7,8-dihydroneopterin 3'-triphosphate(4-)  (intracellular)
   Genes: Dalk_3205 or Dalk_4150

16. 7,8-dihydroneopterin 3'-triphosphate acetaldehyde-lyase (6-carboxy-5,6,7,8-tetrahydropterin and triphosphate-forming), EC 4.1.2.50
   H(+) + H2O + 7,8-dihydroneopterin 3'-triphosphate(4-) <=> 2 H(+) + 6-carboxy-5,6,7,8-tetrahydropterin + triphosphate(4-) + acetaldehyde  (intracellular)
   Genes: Dalk_3205 or Dalk_4150

Genes: Dalk_1229, MetaCyc_GHP2_4561_MONOMER, Dalk_0204, MetaCyc_GHP2_204_MONOMER, Dalk_4271, MetaCyc_GHP2_689_MONOMER, MetaCyc_GHP2_4324_MONOMER, MetaCyc_GHP2_4681_MONOMER, Dalk_0415, MetaCyc_GHP2_417_MONOMER, Dalk_3205, Dalk_4150, Dalk_2755, Dalk_4138, Dalk_1776, Dalk_4151, Dalk_4152, Dalk_3201, MetaCyc_GHP2_3235_MONOMER, MetaCyc_GHP2_4035_MONOMER, MetaCyc_GHP2_5094_MONOMER

Subsystem: Folate biosynthesis